Organism: Xenorhabdus thuongxuanensis. Proteins placed by automatic annotation (unreviewed entries).

Member: preQ1 synthase (EC 1.7.1.13). Genes: queF (Xentx_03520, A0A1Q5TK40), queF (Xentx_02254, A0A1Q5U0W7)
  7-aminomethyl-7-carbaguanine + 2 NADP(+) = 7-cyano-7-carbaguanine + 2 NADPH + 3 H(+) [RHEA:13409]
Member: tRNA-guanosine(34) preQ1 transglycosylase (EC 2.4.2.29). Genes: tgt (Xentx_03178, A0A1Q5TQP9)
  7-aminomethyl-7-carbaguanine + guanosine(34) in tRNA = 7-aminomethyl-7-carbaguanosine(34) in tRNA + guanine [RHEA:24104]
Member: S-adenosylmethionine:tRNA ribosyltransferase-isomerase (EC 2.4.99.17). Genes: queA (Xentx_03181, A0A1Q5TQR0)
  7-aminomethyl-7-carbaguanosine(34) in tRNA + S-adenosyl-L-methionine = epoxyqueuosine(34) in tRNA + adenine + L-methionine + 2 H(+) [RHEA:32155]
Member: epoxyqueuosine reductase (EC 1.17.99.6). Genes: queH (Xentx_03145, A0A1Q5TR72), queG (Xentx_02987, A0A1Q5TSY1)
  epoxyqueuosine(34) in tRNA + AH2 = queuosine(34) in tRNA + A + H2O [RHEA:32159]

Pathway: tRNA-queuosine biosynthesis (trna modification) in Xenorhabdus thuongxuanensis.
